Organism: Vibrio aquimaris. Proteins placed by automatic annotation (unreviewed entries).

Sub-pathway: IMP from 5-formamido-1-(5-phospho-D-ribosyl)imidazole-4-carboxamide
Step 1 of 1: IMP cyclohydrolase (EC 3.5.4.10); phosphoribosylaminoimidazolecarboxamide formyltransferase (EC 2.1.2.3). Genes: purH (FIV01_13640, A0A5P9CMC5)
  IMP + H2O = 5-formamido-1-(5-phospho-D-ribosyl)imidazole-4-carboxamide [RHEA:18445]
  (6R)-10-formyltetrahydrofolate + 5-amino-1-(5-phospho-beta-D-ribosyl)imidazole-4-carboxamide = 5-formamido-1-(5-phospho-D-ribosyl)imidazole-4-carboxamide + (6S)-5,6,7,8-tetrahydrofolate [RHEA:22192]

Sub-pathway: N(1)-(5-phospho-D-ribosyl)glycinamide from 5-phospho-alpha-D-ribose 1-diphosphate
Step 1 of 2: amidophosphoribosyltransferase (EC 2.4.2.14). Genes: purF (FIV01_10505, A0A5P9CKV5)
  5-phospho-beta-D-ribosylamine + L-glutamate + diphosphate = 5-phospho-alpha-D-ribose 1-diphosphate + L-glutamine + H2O [RHEA:14905]
Step 2 of 2: phosphoribosylamine--glycine ligase (EC 6.3.4.13). Genes: purD (FIV01_13645, A0A5P9CMK0)
  5-phospho-beta-D-ribosylamine + glycine + ATP = N(1)-(5-phospho-beta-D-ribosyl)glycinamide + ADP + phosphate + H(+) [RHEA:17453]

Sub-pathway: N(2)-formyl-N(1)-(5-phospho-D-ribosyl)glycinamide from N(1)-(5-phospho-D-ribosyl)glycinamide (10-formyl THF route)
Step 1 of 1: phosphoribosylglycinamide formyltransferase 1 (EC 2.1.2.2). Genes: purN (FIV01_03435, A0A5P9CGX4)
  N(1)-(5-phospho-beta-D-ribosyl)glycinamide + (6R)-10-formyltetrahydrofolate = N(2)-formyl-N(1)-(5-phospho-beta-D-ribosyl)glycinamide + (6S)-5,6,7,8-tetrahydrofolate + H(+) [RHEA:15053]

Sub-pathway: 5-amino-1-(5-phospho-D-ribosyl)imidazole from N(2)-formyl-N(1)-(5-phospho-D-ribosyl)glycinamide
Step 1 of 2: phosphoribosylformylglycinamidine synthase (EC 6.3.5.3). Genes: purL (FIV01_03365, A0A5P9CHG3)
  N(2)-formyl-N(1)-(5-phospho-beta-D-ribosyl)glycinamide + L-glutamine + ATP + H2O = 2-formamido-N(1)-(5-O-phospho-beta-D-ribosyl)acetamidine + L-glutamate + ADP + phosphate + H(+) [RHEA:17129]
Step 2 of 2: phosphoribosylformylglycinamidine cyclo-ligase (EC 6.3.3.1). Genes: purM (FIV01_03440, A0A5P9CH10)
  2-formamido-N(1)-(5-O-phospho-beta-D-ribosyl)acetamidine + ATP = 5-amino-1-(5-phospho-beta-D-ribosyl)imidazole + ADP + phosphate + H(+) [RHEA:23032]

Sub-pathway: 5-amino-1-(5-phospho-D-ribosyl)imidazole-4-carboxylate from 5-amino-1-(5-phospho-D-ribosyl)imidazole (N5-CAIR route)
Step 1 of 2: 5-(carboxyamino)imidazole ribonucleotide synthase (EC 6.3.4.18). Genes: purK (FIV01_00340, A0A5P9CH70)
  5-amino-1-(5-phospho-beta-D-ribosyl)imidazole + hydrogencarbonate + ATP = 5-carboxyamino-1-(5-phospho-D-ribosyl)imidazole + ADP + phosphate + 2 H(+) [RHEA:19317]
Step 2 of 2: 5-(carboxyamino)imidazole ribonucleotide mutase (EC 5.4.99.18). Genes: purE (FIV01_00345, A0A5P9CGB7)
  5-carboxyamino-1-(5-phospho-D-ribosyl)imidazole + H(+) = 5-amino-1-(5-phospho-D-ribosyl)imidazole-4-carboxylate [RHEA:13193]

Sub-pathway: 5-amino-1-(5-phospho-D-ribosyl)imidazole-4-carboxamide from 5-amino-1-(5-phospho-D-ribosyl)imidazole-4-carboxylate
Step 1 of 2: phosphoribosylaminoimidazolesuccinocarboxamide synthase (EC 6.3.2.6). Genes: purC (FIV01_07955, A0A5P9CJ43)
  5-amino-1-(5-phospho-D-ribosyl)imidazole-4-carboxylate + L-aspartate + ATP = (2S)-2-[5-amino-1-(5-phospho-beta-D-ribosyl)imidazole-4-carboxamido]succinate + ADP + phosphate + 2 H(+) [RHEA:22628]
Step 2 of 2: adenylosuccinate lyase (EC 4.3.2.2). Genes: purB (FIV01_06040, A0A5P9CK96)
  (2S)-2-[5-amino-1-(5-phospho-beta-D-ribosyl)imidazole-4-carboxamido]succinate = 5-amino-1-(5-phospho-beta-D-ribosyl)imidazole-4-carboxamide + fumarate [RHEA:23920]
  N(6)-(1,2-dicarboxyethyl)-AMP = fumarate + AMP [RHEA:16853]

Sub-pathway: formate from 10-formyl-5,6,7,8-tetrahydrofolate
Step 1 of 1: formyltetrahydrofolate deformylase (EC 3.5.1.10). Genes: purU2 (FIV01_10200, A0A5P9CKN1), purU1 (FIV01_09965, A0A5P9CL93)
  (6R)-10-formyltetrahydrofolate + H2O = (6S)-5,6,7,8-tetrahydrofolate + formate + H(+) [RHEA:19833]

Pathway: IMP biosynthesis via de novo pathway (purine metabolism) in Vibrio aquimaris.
